Organism: Brassica rapa
Source: PlantRegMap
Method: promoter motif matches that lie in conserved elements or pass the FunTFBS conservation filter

Targets with a functional binding site (FunTFBS) (183):
LOC103827660, LOC103827835, LOC103827842, LOC103827982, LOC103828653, LOC103828767, LOC103828970, LOC103829198, LOC103829505, LOC103829662, LOC103829946, LOC103829947, LOC103830254, LOC103830788, LOC103830819, LOC103831825, LOC103831866, LOC103832073, LOC103832650, LOC103832795, LOC103832901, LOC103834051, LOC103834053, LOC103834245, LOC103834428,
LOC103834439, LOC103834868, LOC103835332, LOC103835421, LOC103836888, LOC103836943, LOC103837510, LOC103837522, LOC103837570, LOC103837798, LOC103839038, LOC103839237, LOC103839361, LOC103839768, LOC103839903, LOC103839909, LOC103840609, LOC103840718, LOC103841270, LOC103841750, LOC103841893, LOC103841913, LOC103842065, LOC103842825, LOC103842858,
LOC103843405, LOC103843547, LOC103844028, LOC103845213, LOC103845928, LOC103845976, LOC103846140, LOC103846299, LOC103846300, LOC103846396, LOC103846400, LOC103846403, LOC103846425, LOC103846455, LOC103846799, LOC103846839, LOC103846840, LOC103847016, LOC103847191, LOC103847406, LOC103848195, LOC103848515, LOC103848908, LOC103849546, LOC103849547,
LOC103850565, LOC103850651, LOC103850713, LOC103851412, LOC103851698, LOC103852195, LOC103852564, LOC103853098, LOC103853278, LOC103853516, LOC103853794, LOC103854489, LOC103855065, LOC103855430, LOC103855561, LOC103855696, LOC103855753, LOC103855755, LOC103855813, LOC103856125, LOC103856211, LOC103856215, LOC103856575, LOC103856576, LOC103857007,
LOC103857572, LOC103857718, LOC103857740, LOC103857756, LOC103857757, LOC103857802, LOC103857820, LOC103858170, LOC103858556, LOC103858617, LOC103858881, LOC103858884, LOC103859208, LOC103859484, LOC103859570, LOC103859615, LOC103859650, LOC103859653, LOC103859664, LOC103859965, LOC103860553, LOC103860555, LOC103860664, LOC103860782, LOC103860854,
LOC103860878, LOC103860885, LOC103861560, LOC103861643, LOC103861663, LOC103862496, LOC103862766, LOC103863384, LOC103864608, LOC103865348, LOC103865464, LOC103865604, LOC103865677, LOC103865678, LOC103865897, LOC103866577, LOC103866619, LOC103866680, LOC103866831, LOC103866844, LOC103866916, LOC103867158, LOC103867431, LOC103867437, LOC103868447,
LOC103868498, LOC103868499, LOC103869054, LOC103869460, LOC103869461, LOC103869464, LOC103869466, LOC103869472, LOC103869483, LOC103869893, LOC103869896, LOC103869948, LOC103870125, LOC103870144, LOC103870257, LOC103870358, LOC103870539, LOC103870722, LOC103870864, LOC103871011, LOC103871119, LOC103872415, LOC103872470, LOC103872751, LOC103873279,
LOC103873941, LOC103874470, LOC103874728, LOC103874914, LOC103875031, LOC103875329, TRNAR-CCU, TRNAY-GUA

Targets with a motif in a conserved element (412):
LOC103828730 LOC103841686 LOC103827665 LOC103834999 LOC103831309 LOC103856029 LOC103837046 LOC103861927 LOC103865170 LOC103859178 LOC103847305 LOC103857883 LOC103853830 LOC103866399 LOC103849438 LOC103850907 LOC103863491 LOC103847470 LOC103855997 LOC103866153 LOC103844447 LOC103870037 LOC103835165 LOC103867094 LOC103837957
LOC103857785 LOC103869720 LOC103872511 LOC103860736 LOC103846875 LOC103853072 LOC103847037 LOC103840790 LOC103861323 LOC103850994 LOC103871373 LOC103866665 LOC103864328 LOC103834002 LOC103839144 LOC103865575 LOC103855495 LOC103845214 LOC103854926 LOC103867904 LOC103855584 LOC103855282 LOC103842925 LOC103840240 LOC103830440
LOC103864416 LOC103859261 LOC103832903 LOC103860382 LOC103850427 LOC103837906 LOC103865693 LOC103841919 LOC103861212 LOC103842122 LOC103864739 LOC103831331 LOC103858840 LOC103858913 LOC103827664 LOC103845415 LOC103866448 LOC103835022 LOC103857913 LOC103858207 LOC103840721 LOC103872360 LOC103867285 LOC103841017 LOC103870614
LOC103850864 LOC103846813 LOC103871170 LOC103852622 LOC103832161 LOC103874264 LOC103831324 LOC103831337 LOC103852398 LOC103861341 LOC103871544 LOC103867571 LOC103842540 LOC103836797 LOC103870046 LOC103871572 LOC103859642 LOC103831943 LOC103875248 LOC103843144 LOC103828727 LOC103840285 LOC103868025 LOC103862971 LOC103869872
LOC103852748 LOC103870546 LOC103872655 LOC103862517 LOC103833547 LOC103866978 LOC103847465 LOC103866047 LOC103838149 LOC103834093 LOC103850905 LOC103867038 TRNAM-CAU LOC103872856 LOC103873429 LOC103858760 LOC103830498 LOC103857844 TRNAL-UAG LOC103846591 LOC103850167 LOC103837396 LOC103858905 LOC103871371 LOC103829308
LOC103873801 LOC103848074 LOC103872294 LOC103866242 LOC103829332 LOC103831231 LOC103835820 LOC103851129 LOC103860719 LOC103842075 LOC103866462 LOC103831592 LOC103865722 LOC103836828 LOC103844888 LOC103871173 LOC103848941 LOC103869018 LOC103847241 LOC103852200 TRNAP-UGG LOC103859641 LOC103837529 LOC103830123 LOC103862788
LOC103869699 LOC103865096 LOC103835856 LOC103834840 LOC103833017 LOC103843941 LOC103848830 LOC103837881 LOC103869016 LOC103869615 LOC103852895 LOC103867243 LOC103849298 LOC103841921 LOC103848054 LOC103830799 LOC103838139 LOC103847576 LOC103831631 LOC103873813 LOC103866250 LOC103835863 LOC103836421 LOC103850178 LOC103856270
LOC103873023 LOC103853505 LOC103856956 LOC103835784 LOC103868027 LOC103838232 LOC103833370 LOC103841145 LOC103837395 LOC103836433 LOC103867140 LOC103856778 LOC103870534 LOC103851135 LOC103828109 LOC103832072 LOC103866565 LOC103841891 LOC103849483 LOC103855900 LOC103828105 LOC103859601 LOC103857742 LOC103872508 LOC103838951
LOC103872608 LOC103865723 LOC103860833 LOC103855253 LOC103841159 LOC103871610 LOC103848571 LOC103832095 LOC103862753 LOC103855429 LOC103830041 LOC103855124 LOC103842058 LOC103864261 LOC103866932 LOC103830592 LOC103855183 LOC103868018 LOC103839788 LOC103835986 LOC103869372 LOC103829564 LOC103845632 LOC103839004 LOC103831245
LOC103858598 LOC103828263 LOC103855882 LOC103862789 LOC103852762 LOC103849760 LOC103856894 LOC103859149 LOC103840789 LOC103856733 LOC103859148 LOC103870298 LOC103867773 LOC103842973 LOC103863965 LOC103864974 LOC103867010 LOC103847721 LOC103840066 LOC103840067 LOC103842923 LOC103873021 LOC103848166 LOC103851742 LOC103840372
LOC103839543 LOC103833938 LOC103840371 LOC103864361 LOC103854427 LOC103851325 LOC103872767 LOC103858948 LOC103863570 LOC103844673 LOC103863746 LOC103847184 LOC103849740 LOC103870506 LOC103862240 LOC103858219 LOC103863885 LOC103830307 LOC103866933 LOC103855123 LOC103867039 LOC103869034 LOC103830749 LOC103838138 LOC103862298
LOC103841455 LOC103846602 LOC103857365 LOC103836873 LOC103859764 LOC103840142 LOC103865212 LOC103856855 LOC103837600 LOC103846702 LOC103854973 LOC103873815 LOC103841916 LOC103829050 LOC103830228 LOC103827834 LOC103844653 LOC103873522 LOC103844529 LOC103835827 LOC103847405 LOC103845536 LOC103838346 LOC103873465 LOC103846704
LOC103829409 LOC103843491 LOC103839445 LOC103843675 LOC103870716 LOC103855721 LOC103858089 LOC103832101 LOC103838140 LOC103841305 LOC103827964 LOC103833642 LOC103866456 TRNAS-AGA LOC103830987 LOC103831059 LOC103847176 LOC103860913 LOC103844959 LOC103837679 LOC103873785 LOC103840922 LOC103871090 LOC103834418 LOC103872601
LOC103873249 LOC103829229 LOC103828214 LOC103845227 LOC103844806 LOC103847177 LOC103872082 LOC103861617 LOC103829741 LOC103842296 LOC103851900 LOC103855428 LOC103842371 LOC103845024 LOC103858904 LOC103838254 LOC103843674 MIR164A LOC103835090 LOC103831164 LOC103834190 LOC103835864 LOC103858933 LOC103836739 LOC103860763
LOC103860923 LOC103866378 LOC103827520 LOC103865773 LOC103872412 LOC103856204 LOC103870817 LOC103874974 LOC103827806 LOC103870198 LOC103849064 LOC103832304 LOC103835677 LOC103832432 LOC103837274 LOC103867300 LOC103832097 LOC103845416 LOC103874855 LOC103871288 LOC103831330 LOC103867240 LOC103867087 LOC103844489 LOC103859426
LOC103849619 LOC103841413 LOC103855880 LOC103837172 LOC103829139 LOC103840481 LOC103872080 LOC103844490 LOC103852746 LOC103866432 LOC103871339 LOC103841161 LOC103830339 LOC103868363 LOC103852546 LOC103860590 LOC103831728 LOC103842048 LOC103839232 LOC103842237 LOC103830227 LOC103864334 LOC103829768 LOC103854145 LOC103844623
LOC103847069 LOC103841019 LOC103869533 LOC103860435 LOC103846627 LOC103830979 LOC103859101 LOC103855012 LOC103862867 LOC103839263 LOC103827597 LOC103864977

Regulon: LOC103865897 targets
Product: BES1/BZR1 homolog protein 2
